Organism: Hordeum vulgare subsp. vulgare. Proteins placed by automatic annotation (unreviewed entries).

Member: ferredoxin--NADP(+) reductase (EC 1.18.1.2). Genes: F2DFN1, F2DT74, LOC123452561 (M0YEA2), LOC123426272 (A0A8I6WS72), LOC123403451 (A0A8I6YNK8), LOC123410596 (A0A8I7BCY1)
  2 reduced [2Fe-2S]-[ferredoxin] + NADP(+) + H(+) = 2 oxidized [2Fe-2S]-[ferredoxin] + NADPH [RHEA:20125]

Pathway: photosynthesis (energy metabolism) in Hordeum vulgare subsp. vulgare.
